MapMan bin: RNA biosynthesis > DNA-dependent RNA polymerase (Pol) complexes > Pol V catalytic components
Species: Triticum aestivum
Database: MapMan bin assignment (PLAZA 5.0)
Identifier: 15.1.5
Parent bin: RNA biosynthesis > DNA-dependent RNA polymerase (Pol) complexes
Child terms with annotated genes: RNA biosynthesis > DNA-dependent RNA polymerase (Pol) complexes > Pol V catalytic components > subunit 1 (8); RNA biosynthesis > DNA-dependent RNA polymerase (Pol) complexes > Pol V catalytic components > subunit 2 (6)

RNA biosynthesis > DNA-dependent RNA polymerase (Pol) complexes > Pol V catalytic components > subunit 1 (8):
LOC123132286 LOC123068059 LOC123143843 LOC123080906 LOC123113535 LOC123063586 LOC123138854 LOC123136337

RNA biosynthesis > DNA-dependent RNA polymerase (Pol) complexes > Pol V catalytic components > subunit 2 (6):
LOC123147607 LOC123054983 LOC123047174 LOC123160438 LOC123167411 LOC123190832
